A KEGG organism pathway
Organism: Planococcus glaciei (Prokaryotes > Bacteria > Bacilli > Planococcus)
Derived from the reference map by orthology, which does not show that the pathway is active here.

## Genes
FK545_01545: undecaprenyl/decaprenyl-phosphate alpha-N-acetylglucosaminyl 1-phosphate transferase [K02851; EC 2.7.8.33, 2.7.8.35]

This pathway is O-Antigen repeat unit biosynthesis - Planococcus glaciei.
KEGG pathway pgq00542
Class: Metabolism > Glycan biosynthesis and metabolism
